IMP biosynthesis via de novo pathway in Rugamonas aquatica

Class: Purine metabolism. Proteins placed by automatic annotation (unreviewed entries).

Sub-pathway: IMP from 5-formamido-1-(5-phospho-D-ribosyl)imidazole-4-carboxamide
Step 1 of 1: IMP cyclohydrolase (EC 3.5.4.10); phosphoribosylaminoimidazolecarboxamide formyltransferase (EC 2.1.2.3). Genes: purH (GEV02_23285, A0A6A7N7R1)
  IMP + H2O = 5-formamido-1-(5-phospho-D-ribosyl)imidazole-4-carboxamide [RHEA:18445]
  (6R)-10-formyltetrahydrofolate + 5-amino-1-(5-phospho-beta-D-ribosyl)imidazole-4-carboxamide = 5-formamido-1-(5-phospho-D-ribosyl)imidazole-4-carboxamide + (6S)-5,6,7,8-tetrahydrofolate [RHEA:22192]

Sub-pathway: N(1)-(5-phospho-D-ribosyl)glycinamide from 5-phospho-alpha-D-ribose 1-diphosphate
Step 1 of 2: amidophosphoribosyltransferase (EC 2.4.2.14). Genes: purF (GEV02_26235, A0A6A7N9E2)
  5-phospho-beta-D-ribosylamine + L-glutamate + diphosphate = 5-phospho-alpha-D-ribose 1-diphosphate + L-glutamine + H2O [RHEA:14905]
Step 2 of 2: phosphoribosylamine--glycine ligase (EC 6.3.4.13). Genes: purD (GEV02_17405, A0A6A7N4W8)
  5-phospho-beta-D-ribosylamine + glycine + ATP = N(1)-(5-phospho-beta-D-ribosyl)glycinamide + ADP + phosphate + H(+) [RHEA:17453]

Sub-pathway: N(2)-formyl-N(1)-(5-phospho-D-ribosyl)glycinamide from N(1)-(5-phospho-D-ribosyl)glycinamide (10-formyl THF route)
Step 1 of 1: phosphoribosylglycinamide formyltransferase 1 (EC 2.1.2.2). Genes: purN (GEV02_18330, A0A6A7N5G3)
  N(1)-(5-phospho-beta-D-ribosyl)glycinamide + (6R)-10-formyltetrahydrofolate = N(2)-formyl-N(1)-(5-phospho-beta-D-ribosyl)glycinamide + (6S)-5,6,7,8-tetrahydrofolate + H(+) [RHEA:15053]

Sub-pathway: N(2)-formyl-N(1)-(5-phospho-D-ribosyl)glycinamide from N(1)-(5-phospho-D-ribosyl)glycinamide (formate route)
Step 1 of 1: phosphoribosylglycinamide formyltransferase 2 (EC 6.3.1.21). Genes: purT (GEV02_01785, A0A6A7MUS8)
  N(1)-(5-phospho-beta-D-ribosyl)glycinamide + formate + ATP = N(2)-formyl-N(1)-(5-phospho-beta-D-ribosyl)glycinamide + ADP + phosphate + H(+) [RHEA:24829]

Sub-pathway: 5-amino-1-(5-phospho-D-ribosyl)imidazole from N(2)-formyl-N(1)-(5-phospho-D-ribosyl)glycinamide
Step 1 of 2: phosphoribosylformylglycinamidine synthase (EC 6.3.5.3). Genes: purL (GEV02_03350, A0A6A7MWR1)
  N(2)-formyl-N(1)-(5-phospho-beta-D-ribosyl)glycinamide + L-glutamine + ATP + H2O = 2-formamido-N(1)-(5-O-phospho-beta-D-ribosyl)acetamidine + L-glutamate + ADP + phosphate + H(+) [RHEA:17129]
Step 2 of 2: phosphoribosylformylglycinamidine cyclo-ligase (EC 6.3.3.1). Genes: purM (GEV02_27365, A0A6A7N9V6)
  2-formamido-N(1)-(5-O-phospho-beta-D-ribosyl)acetamidine + ATP = 5-amino-1-(5-phospho-beta-D-ribosyl)imidazole + ADP + phosphate + H(+) [RHEA:23032]

Sub-pathway: 5-amino-1-(5-phospho-D-ribosyl)imidazole-4-carboxylate from 5-amino-1-(5-phospho-D-ribosyl)imidazole (N5-CAIR route)
Step 1 of 2: 5-(carboxyamino)imidazole ribonucleotide synthase (EC 6.3.4.18). Genes: purK (GEV02_27200, A0A6A7N9P8)
  5-amino-1-(5-phospho-beta-D-ribosyl)imidazole + hydrogencarbonate + ATP = 5-carboxyamino-1-(5-phospho-D-ribosyl)imidazole + ADP + phosphate + 2 H(+) [RHEA:19317]
Step 2 of 2: 5-(carboxyamino)imidazole ribonucleotide mutase (EC 5.4.99.18). Genes: purE (GEV02_27205, A0A6A7NA15)
  5-carboxyamino-1-(5-phospho-D-ribosyl)imidazole + H(+) = 5-amino-1-(5-phospho-D-ribosyl)imidazole-4-carboxylate [RHEA:13193]

Sub-pathway: 5-amino-1-(5-phospho-D-ribosyl)imidazole-4-carboxamide from 5-amino-1-(5-phospho-D-ribosyl)imidazole-4-carboxylate
Step 1 of 2: phosphoribosylaminoimidazolesuccinocarboxamide synthase (EC 6.3.2.6). Genes: purC (GEV02_27210, A0A6A7NAI1)
  5-amino-1-(5-phospho-D-ribosyl)imidazole-4-carboxylate + L-aspartate + ATP = (2S)-2-[5-amino-1-(5-phospho-beta-D-ribosyl)imidazole-4-carboxamido]succinate + ADP + phosphate + 2 H(+) [RHEA:22628]
Step 2 of 2: adenylosuccinate lyase (EC 4.3.2.2). Genes: purB (GEV02_24435, A0A6A7N8A8)
  (2S)-2-[5-amino-1-(5-phospho-beta-D-ribosyl)imidazole-4-carboxamido]succinate = 5-amino-1-(5-phospho-beta-D-ribosyl)imidazole-4-carboxamide + fumarate [RHEA:23920]
  N(6)-(1,2-dicarboxyethyl)-AMP = fumarate + AMP [RHEA:16853]

Sub-pathway: formate from 10-formyl-5,6,7,8-tetrahydrofolate
Step 1 of 1: formyltetrahydrofolate deformylase (EC 3.5.1.10). Genes: purU (GEV02_11400, A0A6A7N1G0)
  (6R)-10-formyltetrahydrofolate + H2O = (6S)-5,6,7,8-tetrahydrofolate + formate + H(+) [RHEA:19833]
